DTTP biosynthesis in Pandoraea horticolens

Class: Pyrimidine metabolism. Proteins placed by automatic annotation (unreviewed entries).

Member: thymidylate synthase (EC 2.1.1.45). Genes: thyA (PHO31112_00915, A0A5E4SSE5)
  dUMP + (6R)-5,10-methylene-5,6,7,8-tetrahydrofolate = 7,8-dihydrofolate + dTMP [RHEA:12104]
